Valine, leucine and isoleucine degradation in Sphingomonas echinoides ATCC 14820
Subsystem of EMBL GEMs Sphingomonas echinoides ATCC 14820, a genome-scale metabolic model of Sphingomonas echinoides ATCC 14820. It holds 5 reactions and 2 genes.
The model file names no subsystems; reactions are grouped by the subsystem or pathway that their identifiers have in BiGG, VMH, KEGG or MetaCyc, so a group may be only a fragment of its pathway.

- H2O + 2-Methylprop-2-enoyl-CoA → (S)-3-Hydroxyisobutyryl-CoA in the cytosol. 3-hydroxyacyl-CoA dehydratase (3-hydroxyisobutyryl-CoA) (mitochondria) (EC 4.2.1.17), no gene assigned.
- H2O + Trans-2-Methylbut-2-enoyl-CoA ⇌ (S)-3-Hydroxy-2-methylbutyryl-CoA in the cytosol. 2 Methylprop 2 enoyl CoA  2 Methylbut 2 enoyl CoA (EC 4.2.1.17), no gene assigned.
- NAD+ + (S)-3-Hydroxy-2-methylbutyryl-CoA ⇌ H+ + NADH + 2-Methyl-3-acetoacetyl-CoA in the cytosol. 3 hydroxyacyl CoA dehydrogenase  2 Methylacetoacetyl CoA (EC 1.1.1.35), no gene assigned.
- CoA + 2-Methyl-3-acetoacetyl-CoA → Acetyl-CoA + Propanoyl-CoA in the cytosol. 2-Methylacetyl-CoA thiolase (EC 2.3.1.9), encoded by WP_010402464.1 or WP_010404123.1.
- (S)-3-Methyl-2-oxopentanoate + CoA + NAD+ → CO2 + NADH + 2-Methylbutanoyl-CoA in the cytosol. 2-oxoisovalerate dehydrogenase (acylating; 3-methyl-2-oxopentanoate) (EC 1.2.1.25), no gene assigned.